One subsystem of AGORA2 Paenibacillus antibioticophila GD11, a genome-scale metabolic model of Paenibacillus antibioticophila GD11, version 2.01: 23 reactions and 17 genes.
Reactions are grouped by the subsystem they have in other AGORA2 strains.

1. 4-amino-4-deoxychorismate synthase, EC 2.6.1.85
   chorismate + L-glutamine => 4-amino-4-deoxychorismate + L-glutamate  (cytoplasm)
   Genes: TX85_RS24640 or TX85_RS24640 or TX85_RS24645

2. 4-aminobenzoate synthase, EC 4.1.3.38
   4-amino-4-deoxychorismate => 4-Aminobenzoate + H+ + Pyruvate  (cytoplasm)
   Genes: TX85_RS24635

3. dihydropteroate synthase, EC 2.5.1.15
   2-Amino-4-hydroxy-6-hydroxymethyl-7,8-dihydropteridine + 4-Aminobenzoate => Dihydropteroate + H2O  (cytoplasm)
   Genes: TX85_RS24630

4. dihydrofolate synthase, EC 6.3.2.12
   ATP + Dihydropteroate + L-glutamate => ADP + 7,8-Dihydrofolate + H+ + phosphate  (cytoplasm)
   Genes: TX85_RS20525 and TX85_RS20525

5. dihydrofolate reductase, EC 1.5.1.3
   7,8-Dihydrofolate + NADP+ <=> Folate + NADPH  (cytoplasm)
   Genes: TX85_RS08860

6. Dihydrofolate Reductase, EC 1.5.1.3
   7,8-Dihydrofolate + H+ + NADPH <=> NADP+ + 5,6,7,8-Tetrahydrofolate  (cytoplasm)
   Genes: TX85_RS08860

7. TetrahydrofolateL-glutamate gamma-ligase (ADP-forming), EC 6.3.2.17
   ATP + L-glutamate + 5,6,7,8-Tetrahydrofolate => ADP + H+ + phosphate + Tetrahydrofolyl-[Glu](2)  (cytoplasm)
   Genes: TX85_RS20525 and TX85_RS20525

8. Formate-Tetrahydrofolate Ligase, EC 6.3.2.17
   ATP + Formate + 5,6,7,8-Tetrahydrofolate => 10-Formyltetrahydrofolate + ADP + phosphate  (cytoplasm)
   Genes: TX85_RS00040

9. Folylpolyglutamate Synthetase (10Fthf), EC 6.3.2.17
   10-Formyltetrahydrofolate + ATP + 4 L-glutamate => 10-formyltetrahydrofolate-[Glu](5) + ADP + 3 H2O + H+ + phosphate  (cytoplasm)
   Genes: TX85_RS20525 and TX85_RS20525

10. formyltetrahydrofolate deformylase, EC 3.5.1.10
   10-Formyltetrahydrofolate + H2O => Formate + H+ + 5,6,7,8-Tetrahydrofolate  (cytoplasm)
   Genes: TX85_RS02100

11. Methenyltetrahydrofolate Cyclohydrolase, EC 3.5.4.9
   H2O + 5,10-Methenyltetrahydrofolate <=> 10-Formyltetrahydrofolate + H+  (cytoplasm)
   Genes: TX85_RS00040 or (TX85_RS10720 and TX85_RS10720)

12. dihydropteroate synthase, EC 2.5.1.15
   2-Amino-4-hydroxy-6-hydroxymethyl-7,8-dihydropteridine diphosphate + 4-Aminobenzoate => Dihydropteroate + Diphosphate  (cytoplasm)
   Genes: TX85_RS24630

13. alkaline phosphatase (Dihydroneopterin), EC 3.1.3.1
   7,8-dihydroneopterin 3-triphosphate(4-) + 3 H2O => Dihydroneopterin + 2 H+ + 3 phosphate  (cytoplasm)
   Genes: TX85_RS00200 or TX85_RS00550

14. dihydroneopterin aldolase, EC 4.1.2.25
   Dihydroneopterin => 2-Amino-4-hydroxy-6-hydroxymethyl-7,8-dihydropteridine + glycolaldehyde  (cytoplasm)
   Genes: TX85_RS24625

15. 2-amino-4-hydroxy-6-hydroxymethyldihydropteridine diphosphokinase, EC 2.7.6.3
   2-Amino-4-hydroxy-6-hydroxymethyl-7,8-dihydropteridine + ATP => 2-Amino-4-hydroxy-6-hydroxymethyl-7,8-dihydropteridine diphosphate + AMP + H+  (cytoplasm)
   Genes: TX85_RS24620

16. Meso-diaminopimelate D-dehydrogenase, EC 1.4.1.16
   meso-2,6-Diaminoheptanedioate + H2O + NADP+ <=> H+ + L-2-Amino-6-oxopimelate + NADPH + Ammonium  (cytoplasm)
   Genes: TX85_RS15075

17. 5-Formethyltetrahydrofolate Cyclo-Ligase, EC 6.3.3.2
   5-formyltetrahydrofolate(2-) + ATP => ADP + 5,10-Methenyltetrahydrofolate + phosphate  (cytoplasm)
   Genes: TX85_RS01475

18. Methylenetetrahydrofolate Dehydrogenase (NADP), EC 1.5.1.5
   5,10-Methylenetetrahydrofolate + NADP+ <=> 5,10-Methenyltetrahydrofolate + NADPH  (cytoplasm)
   Genes: TX85_RS10720 and TX85_RS10720

19. methylenetetrahydrofolate reductase NADPH2, EC 1.5.1.20
   5-Methyltetrahydrofolate + NADP+ <=> 2 H+ + 5,10-Methylenetetrahydrofolate + NADPH  (cytoplasm)
   Genes: TX85_RS11145

20. GTP 7, 8-8, 9-Dihydrolase, EC 3.5.4.16
   GTP + H2O => Formamidopyrimidine nucleoside triphosphate  (cytoplasm)
   Genes: TX85_RS14265

21. Formamidopyrimidine Nucleoside Triphosphate 7, 8-8, 9-Dihydrolase, EC 3.5.4.16
   Formamidopyrimidine nucleoside triphosphate + H2O => 2,5-Diaminopyrimidine nucleoside triphosphate + Formate + H+  (cytoplasm)
   Genes: TX85_RS14265

22. GTP 7, 8-8, 9-Dihydrolase, EC 3.5.4.16
   2,5-Diaminopyrimidine nucleoside triphosphate => 2,5-Diamino-6-(5-triphosphoryl-3,4-trihydroxy-2-oxopentyl)- amino-4-oxopyrimidine  (cytoplasm)
   Genes: TX85_RS14265

23. 2-Amino-4-Hydroxy-6- (Erythro-1, 2, 3-Trihydroxypropyl) Dihydropteridine Triphosphate 7, 8-8, 9-Dihydrolase, EC 3.5.4.16
   7,8-dihydroneopterin 3-triphosphate(4-) + H2O => 2,5-Diamino-6-(5-triphosphoryl-3,4-trihydroxy-2-oxopentyl)- amino-4-oxopyrimidine  (cytoplasm)
   Genes: TX85_RS14265

Subsystem: Folate metabolism